1,4-dihydroxy-2-naphthoate biosynthesis in Tenacibaculum aiptasiae

Class: Quinol/quinone metabolism. Proteins placed by automatic annotation (unreviewed entries).

Sub-pathway: 1,4-dihydroxy-2-naphthoate from chorismate
Step 2 of 7: 2-succinyl-5-enolpyruvyl-6-hydroxy-3-cyclohexene-1-carboxylic-acid synthase (EC 2.2.1.9). Genes: menD (F7018_16625, A0A7J5A7G3)
  isochorismate + 2-oxoglutarate + H(+) = 5-enolpyruvoyl-6-hydroxy-2-succinyl-cyclohex-3-ene-1-carboxylate + CO2 [RHEA:25593]
Step 6 of 7: 1,4-dihydroxy-2-naphthoyl-CoA synthase (EC 4.1.3.36). Genes: menB (F7018_16610, A0A7J5A7C7)
  2-succinylbenzoyl-CoA + H(+) = 1,4-dihydroxy-2-naphthoyl-CoA + H2O [RHEA:26562]
